L-leucine biosynthesis in Aliiroseovarius crassostreae

Class: Amino-acid biosynthesis. Proteins placed by automatic annotation (unreviewed entries).

Sub-pathway: L-leucine from 3-methyl-2-oxobutanoate
Step 1 of 4: 2-isopropylmalate synthase (EC 2.3.3.13). Genes: leuA (AKJ29_16835, A0A0P7IZL9)
  3-methyl-2-oxobutanoate + acetyl-CoA + H2O = (2S)-2-isopropylmalate + CoA + H(+) [RHEA:21524]
Step 2 of 4: 3-isopropylmalate dehydratase (EC 4.2.1.33). Genes: leuC (AKJ29_03860, A0A0N8IB03), leuD (AKJ29_03870, A0A0P7HYV6)
  (2R,3S)-3-isopropylmalate = (2S)-2-isopropylmalate [RHEA:32287]
Step 3 of 4: 3-isopropylmalate dehydrogenase (EC 1.1.1.85). Genes: leuB (AKJ29_03885, A0A0P7ICS4)
  (2R,3S)-3-isopropylmalate + NAD(+) = 4-methyl-2-oxopentanoate + CO2 + NADH [RHEA:32271]
Step 4 of 4: branched-chain-amino-acid transaminase (EC 2.6.1.42). Genes: ilvE (AKJ29_06120, A0A0P7KLC1)
  L-valine + 2-oxoglutarate = 3-methyl-2-oxobutanoate + L-glutamate [RHEA:24813]
  L-isoleucine + 2-oxoglutarate = (S)-3-methyl-2-oxopentanoate + L-glutamate [RHEA:24801]
  L-leucine + 2-oxoglutarate = 4-methyl-2-oxopentanoate + L-glutamate [RHEA:18321]
